MapMan bin: Photosynthesis > photophosphorylation > photosystem II > PS-II complex > reaction center complex > component D1/PsbA
Species: Brassica oleracea
Database: MapMan bin assignment (PLAZA 5.0)
Identifier: 1.1.1.2.1.1
Parent bin: Photosynthesis > photophosphorylation > photosystem II > PS-II complex > reaction center complex

Genes assigned to this bin (4):
- BolSC46t60977H
- BolC2t10579H
- BolSC49t61207H
- BolSC29t60566H
